Citrate cycle (TCA cycle) in Lelliottia amnigena
Subsystem of Lelliottia_amnigena_S3_bc3__testmultiplegenomes_RAST_fbamodel_SEED_model (TheMEMOLab/SalmonMicrobialGenomeAtlas_SMGA), a genome-scale metabolic model of Lelliottia amnigena. It holds 11 reactions and 17 genes.
The model file names no subsystems; reactions are grouped by the subsystem or pathway that their identifiers have in BiGG, VMH, KEGG or MetaCyc, so a group may be only a fragment of its pathway.

reaction | equation | compartment | EC | gene rule | PMID
(S)-malate:NAD+ oxidoreductase | NAD + L-Malate <=> NADH + Oxaloacetate + H+ | cytosol_0 | 1.1.1.299, 1.1.1.37 | Lelliottia_amnigena_S3_bc3__testmultiplegenomes.RAST.CDS.1979 | -
acetyl CoA oxaloacetate C acetyltransferase thioester hydrolysing | H2O + Acetyl-CoA + Oxaloacetate => CoA + H+ + Citrate | cytosol_0 | 2.3.3.1, 2.3.3.16, 2.3.3.3 | Lelliottia_amnigena_S3_bc3__testmultiplegenomes.RAST.CDS.3821 or Lelliottia_amnigena_S3_bc3__testmultiplegenomes.RAST.CDS.3822 | -
citrate hydro lyase cis aconitate forming | Citrate <=> H2O + cis-Aconitate | cytosol_0 | 4.2.1.3, 4.2.1.4 | (Lelliottia_amnigena_S3_bc3__testmultiplegenomes.RAST.CDS.266 or Lelliottia_amnigena_S3_bc3__testmultiplegenomes.RAST.CDS.264 or Lelliottia_amnigena_S3_bc3__testmultiplegenomes.RAST.CDS.265) or Lelliottia_amnigena_S3_bc3__testmultiplegenomes.RAST.CDS.3281 | -
isocitrate hydro lyase cis aconitate forming | Isocitrate <=> H2O + cis-Aconitate | cytosol_0 | 4.2.1.3 | (Lelliottia_amnigena_S3_bc3__testmultiplegenomes.RAST.CDS.266 or Lelliottia_amnigena_S3_bc3__testmultiplegenomes.RAST.CDS.264 or Lelliottia_amnigena_S3_bc3__testmultiplegenomes.RAST.CDS.265) or Lelliottia_amnigena_S3_bc3__testmultiplegenomes.RAST.CDS.3281 | -
Succinate:CoA ligase (ADP-forming) | ATP + CoA + Succinate <=> ADP + Phosphate + Succinyl-CoA | cytosol_0 | 6.2.1.5 | Lelliottia_amnigena_S3_bc3__testmultiplegenomes.RAST.CDS.3833 and Lelliottia_amnigena_S3_bc3__testmultiplegenomes.RAST.CDS.3834 | -
succinyl-CoA:enzyme N6-(dihydrolipoyl)lysine S-succinyltransferase | Succinyl-CoA + Dihydrolipoamide <=> CoA + S-Succinyldihydrolipoamide | cytosol_0 | 2.3.1.61 | Lelliottia_amnigena_S3_bc3__testmultiplegenomes.RAST.CDS.3831 or Lelliottia_amnigena_S3_bc3__testmultiplegenomes.RAST.CDS.3832 | -
3-Carboxy-1-hydroxypropyl-ThPP:lipoamde | Lipoamide + 3-Carboxy-1-hydroxypropyl-ThPP <=> TPP + S-Succinyldihydrolipoamide | cytosol_0 | 1.2.4.2 | Lelliottia_amnigena_S3_bc3__testmultiplegenomes.RAST.CDS.3829 or Lelliottia_amnigena_S3_bc3__testmultiplegenomes.RAST.CDS.3830 | -
2-Oxoglutarate:Thiamin diphosphate 2-oxidoreductase(decarboxylating | 2-Oxoglutarate + TPP + H+ => CO2 + 3-Carboxy-1-hydroxypropyl-ThPP | cytosol_0 | 1.2.4.2 | Lelliottia_amnigena_S3_bc3__testmultiplegenomes.RAST.CDS.3829 or Lelliottia_amnigena_S3_bc3__testmultiplegenomes.RAST.CDS.3830 | -
S malate hydro lyase fumarate forming | L-Malate <=> H2O + Fumarate | cytosol_0 | 4.2.1.2 | Lelliottia_amnigena_S3_bc3__testmultiplegenomes.RAST.CDS.672 or Lelliottia_amnigena_S3_bc3__testmultiplegenomes.RAST.CDS.4510 or Lelliottia_amnigena_S3_bc3__testmultiplegenomes.RAST.CDS.4509 | -
Isocitrate:NADP+ oxidoreductase (decarboxylating) | NADP + Isocitrate <=> NADPH + H+ + Oxalosuccinate | cytosol_0 | 1.1.1.42 | Lelliottia_amnigena_S3_bc3__testmultiplegenomes.RAST.CDS.4276 | -
oxalosuccinate carboxy lyase 2 oxoglutarate forming | H+ + Oxalosuccinate => CO2 + 2-Oxoglutarate | cytosol_0 | 1.1.1.42, 4.1.1.- | Lelliottia_amnigena_S3_bc3__testmultiplegenomes.RAST.CDS.4276 | -